Viral life cycle - HIV-1 - Lawsonella clevelandensis
KEGG pathway cbq03250
Organism: Lawsonella clevelandensis (Prokaryotes > Bacteria > Actinomycetota > Lawsonella)
The steps and any description are KEGG's general ones. This genome's genes are matched to them by orthology.
Class: Genetic Information Processing > Information processing in viruses

Genes
- AL705_04675: peptidylprolyl isomerase [K03767; EC 5.2.1.8]
